Organism: Populus trichocarpa
Source: PlantGSEA

Genes (2):
- Potri.008G196600
- Potri.010G026000

Set: KEGG_NADH_DEHYDROGENASE_(UBIQUINONE)_1_ALPHA_SUBCOMPLEX_8
NADH dehydrogenase (ubiquinone) 1 alpha subcomplex 8
